XMP biosynthesis via de novo pathway in Clostridium isatidis

Class: Purine metabolism. Proteins placed by automatic annotation (unreviewed entries).

Sub-pathway: XMP from IMP
Step 1 of 1: IMP dehydrogenase (EC 1.1.1.205). Genes: guaB (BEN51_01985, A0A343J9U2)
  IMP + NAD(+) + H2O = XMP + NADH + H(+) [RHEA:11708]
